One subsystem of EMBL GEMs Chlorobium tepidum TLS, a genome-scale metabolic model of Chlorobium tepidum TLS: 3 reactions and 3 genes.
The model file names no subsystems; reactions are grouped by the subsystem or pathway that their identifiers have in BiGG, VMH, KEGG or MetaCyc, so a group may be only a fragment of its pathway.

1. Glutamine synthetase, EC 6.3.1.2
   ATP + L-Glutamate + Ammonium → ADP + L-Glutamine + H+ + Phosphate  (cytosol)
   Genes: NP_662297.1

2. Glutamate Decarboxylase, EC 4.1.1.15
   L-Glutamate + H+ → 4-Aminobutanoate + CO2  (cytosol)
   Genes: NP_661462.1

3. Glutamate dehydrogenase  NAD, EC 1.4.1.4
   L-Glutamate + H2O + NAD+ → 2-Oxoglutarate + H+ + NADH + Ammonium  (cytosol)
   Genes: NP_662898.1

Subsystem: Glutamate metabolism